Organism: Ceratophyllum demersum
Source: MapMan bin assignment (PLAZA 5.0)

Genes assigned to this bin (4):
CDE05G1801, CDE05G0005, CDE02G1776, CDE04G2098

MapMan bin: Vesicle trafficking > Golgi-ER retrograde trafficking > Coat protein I (COPI) coatomer machinery > coat protein complex > subunit beta2
Identifier: 22.2.1.1.2
Parent bin: Vesicle trafficking > Golgi-ER retrograde trafficking > Coat protein I (COPI) coatomer machinery > coat protein complex
